EMBL GEMs Spongiibacter marinus DSM 19753: genome-scale metabolic model of Spongiibacter marinus DSM 19753
Built automatically with CarveMe from the RefSeq genome (Machado et al. 2018, PMID 30192979).

The model has 1558 reactions, 1158 metabolites and 702 genes. Metabolites by compartment: cytosol 837, periplasm 187, extracellular space 134.
The model file names no subsystems; reactions are grouped by the subsystem or pathway that their identifiers have in BiGG, VMH, KEGG or MetaCyc, so a group may be only a fragment of its pathway.

Subsystems (reactions, genes):
- Glycerophospholipid metabolism: 169, 17
- Exchange and demand reactions: 136, 0
- Cofactor and Prosthetic Group Biosynthesis: 133, 118
- Cell Envelope Biosynthesis: 114, 50
- Transport, Inner Membrane: 103, 14
- Nucleotide Salvage Pathway: 80, 48
- Alternate Carbon Metabolism: 69, 44
- Transport, Outer Membrane Porin: 67, 3
- Membrane Lipid Metabolism: 55, 36
- Transport: 46, 36
- Inorganic Ion Transport and Metabolism: 30, 26
- Arginine and proline metabolism: 28, 25
- Murein Recycling: 27, 18
- Transport, extracellular: 25, 13
- PHAs Metabolism: 24, 3
- Reactions with no subsystem: 24, 20
- Purine and Pyrimidine Biosynthesis: 23, 22
- Oxidative Phosphorylation: 22, 39
- Valine, leucine, and isoleucine metabolism: 21, 18
- Tyrosine, Tryptophan, and Phenylalanine Metabolism: 20, 20
- Lysine metabolism: 16, 6
- Transport, Outer Membrane: 15, 16
- Lipopolysaccharide Biosynthesis / Recycling: 15, 15
- Methionine Metabolism: 13, 11
- Threonine and Lysine Metabolism: 12, 14
- Glycolysis / Gluconeogenesis: 12, 17
- Murein Biosynthesis: 12, 6
- Citric Acid Cycle: 11, 17
- Cysteine Metabolism: 11, 19
- Pentose phosphate pathway: 11, 10
- Pyruvate metabolism: 10, 11
- Folate Metabolism: 10, 8
- Histidine metabolism: 10, 11
- Membrane Metabolism: 10, 1
- Aromatic Compound degradation: 9, 2
- Glycine and Serine Metabolism: 8, 8
- Nitrogen metabolism: 7, 4
- Alanine and Aspartate Metabolism: 6, 6
- Glutamate metabolism: 6, 7
- Anaplerotic Reactions: 6, 7
- Aromatic Compounds Degradation, B Ketoadipate pathway: 5, 1
- Lipids: 5, 3
- Amino acids and related molecules: 5, 2
- Glycine, serine and threonine metabolism: 4, 1
- Fatty Acid Metabolism: 4, 2
- Valine, leucine and isoleucine degradation: 4, 3
- Fatty acid activation: 4, 5
- Methylglyoxal Metabolism: 4, 4
- NAD Metabolism: 4, 3
- Tyrosine metabolism: 3, 1
- 4 hydroxyphenylacetate catabolism: 3, 1
- Fatty Acid Degradation: 3, 6
- Propanoate metabolism: 3, 4
- Butanoate metabolism: 3, 2
- Nucleotides and nucleic acids: 3, 1
- TCA cycle: 3, 3
- Amino Acid Metabolism: 3, 4
- Sulfur metabolism: 3, 1
- Folate biosynthesis: 3, 2
- Carbohydrates and related molecules: 3, 1
- Glycine, serine, alanine, and threonine metabolism: 3, 2
- Vitamins and Cofactor Biosynthesis: 2, 2
- Glycerolipid metabolism: 2, 2
- Other Amino Acid Metabolism: 2, 3
- Pyrimidine metabolism: 2, 2
- Riboflavin metabolism: 2, 3
- Central Metabolism: 2, 2
- Galactose metabolism: 2, 0
- Putative Transporters: 2, 1
- Glyoxylate and dicarboxylate metabolism: 2, 1
- Glutathione metabolism: 2, 3
- Energy Metabolism: 2, 1
- Redox Metabolism: 2, 0
- Biomass and maintenance functions: 2, 4
- Gluconeogenesis: 2, 2
- Respiration: 2, 2
- Benzoate degradation: 1, 2
- Urea cycle and metabolism of amino groups: 1, 1
- Aminosugars metabolism: 1, 0
- Thiamine metabolism: 1, 0
- 1 2 Propanediol Catabolism: 1, 0
- Phenylalanine, tyrosine and tryptophan biosynthesis: 1, 2
- Starch and sucrose metabolism: 1, 1
- Transport, ABC system: 1, 0
- Alternate Carbon and Nitrogen source, Amines and Polyamines Metabolism: 1, 0
- Purine metabolism: 1, 1
- Fatty acid synthesis: 1, 0
- Photosynthesis: 1, 0
- Glyoxylate Metabolism: 1, 1
- Terpenoid backbone biosynthesis: 1, 2
- Channel-type facilitator: 1, 2
- Polyprenyl Metabolism: 1, 1
- Other: 1, 0
- Nitrite metabolism: 1, 1
- Aromatic Acid Breakdown: 1, 1
- Alternate Carbon source: 1, 0
- Pentose and glucuronate interconversions: 1, 0
- Nucleotides: 1, 1
- Glycogen and sucrose metabolism: 1, 1
- Alanine, aspartate and glutamate metabolism: 1, 1
- Oxidoreduction of electron transfer metabolites: 1, 1
- Phosphate and sulfur: 1, 0
- Cofactor and Prosthetic Group Metabolism: 1, 5

Biomass reaction Biomass reaction: 0.000215957 10-Formyltetrahydrofolate + 0.497466 L-Alanine + 0.000215957 S-Adenosyl-L-methionine + 0.286451 L-Arginine + 0.233442 L-Asparagine + 0.233442 L-Aspartate + 52.4155 ATP + 0.00504062 Calcium + 0.00504062 Chloride + 0.000557809 Coenzyme A + 9.68419e-05 Co2+ + 0.129292 CTP + 0.000686609 Cu2+ + 0.0886878 L-Cysteine + 0.0253397 DATP + 0.0261638 DCTP + 0.0261638 DGTP + 0.0253397 DTTP + 0.000215957 Flavin adenine dinucleotide oxidized + 0.00650293 Fe2+ + 0.00756142 Fe3+ + 0.254849 L-Glutamine + 0.254849 L-Glutamate + 0.59329 Glycine + 0.208303 GTP + 47.0666 H2O + 0.0917461 L-Histidine + 0.281354 L-Isoleucine + 0.189029 Potassium + 0.436303 L-Leucine + 0.332324 L-Lysine + 0.148832 L-Methionine + 0.00840103 Magnesium + 0.000215957 5,10-Methylenetetrahydrofolate + 0.000669178 Mn2+ + 9.68419e-05 Menaquinol 8 + 0.00177318 Nicotinamide adenine dinucleotide + 0.000432883 Nicotinamide adenine dinucleotide phosphate + 0.179414 L-Phenylalanine + 0.214074 L-Proline + 0.000215957 Pyridoxal 5'-phosphate + 0.000215957 Riboflavin + 0.208977 L-Serine + 0.004201 Sulfate + 0.000215957 5,6,7,8-Tetrahydrofolate + 0.000215957 Thiamine diphosphate + 0.245675 L-Threonine + 0.0550478 L-Tryptophan + 0.133541 L-Tyrosine + 0.0968419 Undecaprenyl-diphospho-N-acetylmuramoyl-(N-acetylglucosamine)-L-ala-D-glu-meso-2,6-diaminopimeloyl-D-ala-D-ala + 0.139553 UTP + 0.409798 L-Valine + 0.000330231 Zinc => 52.2462 ADP + 52.2462 H+ + 52.242 Phosphate + 0.749462 Diphosphate